One subsystem of EMBL GEMs Lysinibacillus odysseyi 34hs 1 NBRC 100172, a genome-scale metabolic model of Lysinibacillus odysseyi 34hs 1 NBRC 100172: 95 reactions and 69 genes.
The model file names no subsystems; reactions are grouped by the subsystem or pathway that their identifiers have in BiGG, VMH, KEGG or MetaCyc, so a group may be only a fragment of its pathway.

- 2',3'-Cyclic UMP + H2O => 3'-UMP + H+ in the periplasm. 2',3'-cyclic-nucleotide phosphodiesterase (UMP) (periplasm) (EC 3.1.4.16), encoded by WP_081978049.1.
- 3'-UMP + H2O => Phosphate + Uridine in the periplasm. 3'-nucleotidase (UMP) (periplasm) (EC 3.1.3.6), encoded by WP_081978049.1.
- 2',3'-Cyclic CMP + H2O => 3'-cmp + H+ in the periplasm. 2',3'-cyclic-nucleotide phosphodiesterase (CMP) (periplasm) (EC 3.1.4.16), encoded by WP_081978049.1.
- 3'-cmp + H2O => Cytidine + Phosphate in the periplasm. 3'-nucleotidase (CMP) (periplasm) (EC 3.1.3.6), encoded by WP_081978049.1.
- 2',3'-Cyclic AMP + H2O => 3'-AMP + H+ in the periplasm. 2',3'-cyclic-nucleotide phosphodiesterase (AMP) (periplasm) (EC 3.1.4.16), encoded by WP_081978049.1.
- 3'-AMP + H2O => Adenosine + Phosphate in the periplasm. 3'-nucleotidase (AMP) (periplasm) (EC 3.1.3.6), encoded by WP_081978049.1.
- 2',3'-Cyclic GMP + H2O => 3'-GMP + H+ in the periplasm. 2',3'-cyclic-nucleotide phosphodiesterase (GMP) (periplasm) (EC 3.1.4.16), encoded by WP_081978049.1.
- 3'-GMP + H2O => Guanosine + Phosphate in the periplasm. 3'-nucleotidase (GMP) (periplasm) (EC 3.1.3.6), encoded by WP_081978049.1.
- AMP + ATP <=> 2 ADP in the cytosol. Adenylate kinase (EC 2.7.4.3), encoded by WP_036151920.1.
- ATP => CAMP + Diphosphate in the cytosol. Adenylate cyclase (EC 4.6.1.1), encoded by WP_036152944.1.
- CAMP + H2O => AMP + H+ in the cytosol. 3',5'-cyclic-nucleotide phosphodiesterase (EC 3.1.4.53), encoded by WP_036154146.1 or WP_036155185.1.
- ADPribose + H2O => AMP + 2 H+ + Alpha-D-Ribose 5-phosphate in the cytosol. ADPribose diphosphatase (EC 3.6.1.13), encoded by WP_036152924.1 or WP_036153337.1 or WP_036154247.1 or WP_036155392.1 or WP_036158959.1.
- ATP + H+ + H2O => ITP + Ammonium in the cytosol. ATP amine hydrolysis (spontaneous) (EC 3.5.4.18), spontaneous (no gene).
- H2O + ITP => H+ + IDP + Phosphate in the cytosol. Nucleoside-triphosphatase (ITP) (EC 3.6.1.5), encoded by WP_036151087.1 or WP_036151184.1.
- H2O + ITP => H+ + IMP + Diphosphate in the cytosol. Nucleoside triphosphate pyrophosphorylase (itp) (EC 3.6.1.8), encoded by WP_036150992.1 or WP_036156408.1.
- Cytosine + H+ + H2O => Ammonium + Uracil in the cytosol. Cytosine deaminase (EC 3.5.4.1), encoded by WP_036159078.1 or WP_036159079.1 or WP_036159081.1.
- Deoxyuridine + Phosphate <=> 2-Deoxy-D-ribose 1-phosphate + Uracil in the cytosol. Deoxyuridine phosphorylase (EC 2.4.2.4), encoded by WP_052124828.1.
- Deoxyadenosine + Phosphate <=> 2-Deoxy-D-ribose 1-phosphate + Adenine in the cytosol. Purine-nucleoside phosphorylase (Deoxyadenosine) (EC 2.4.2.1), encoded by WP_036158753.1.
- Deoxyguanosine + Phosphate <=> 2-Deoxy-D-ribose 1-phosphate + Guanine in the cytosol. Purine-nucleoside phosphorylase (Deoxyguanosine) (EC 2.4.2.4), encoded by WP_036158753.1.
- Deoxyinosine + Phosphate <=> 2-Deoxy-D-ribose 1-phosphate + Hypoxanthine in the cytosol. Purine-nucleoside phosphorylase (Deoxyinosine) (EC 2.4.2.4), encoded by WP_036158753.1.
- Phosphate + Thymidine <=> 2-Deoxy-D-ribose 1-phosphate + Thymine in the cytosol. Thymidine phosphorylase (EC 2.4.2.4), encoded by WP_052124828.1.
- Hypoxanthine + 5-Phospho-alpha-D-ribose 1-diphosphate => IMP + Diphosphate in the cytosol. Hypoxanthine phosphoribosyltransferase (Hypoxanthine) (EC 2.4.2.8), encoded by WP_036150896.1.
- Inosine + Phosphate <=> Hypoxanthine + Alpha-D-Ribose 1-phosphate in the cytosol. Purine-nucleoside phosphorylase (Inosine) (EC 2.4.2.15), encoded by WP_036158753.1.
- Adenosine + Phosphate <=> Adenine + Alpha-D-Ribose 1-phosphate in the cytosol. Purine-nucleoside phosphorylase (Adenosine) (EC 2.4.2.1), encoded by WP_036158753.1.
- Adenine + H+ + H2O => Hypoxanthine + Ammonium in the cytosol. Adenine deaminase (EC 3.5.4.2), encoded by WP_036150146.1 or WP_036150409.1.
- Adenine + 5-Phospho-alpha-D-ribose 1-diphosphate => AMP + Diphosphate in the cytosol. Adenine phosphoribosyltransferase (EC 2.4.2.8), encoded by WP_036156623.1.
- Guanosine + Phosphate <=> Guanine + Alpha-D-Ribose 1-phosphate in the cytosol. Purine-nucleoside phosphorylase (Guanosine) (EC 2.4.2.15), encoded by WP_036158753.1.
- Guanine + 5-Phospho-alpha-D-ribose 1-diphosphate => GMP + Diphosphate in the cytosol. Guanine phosphoribosyltransferase (EC 2.4.2.8), encoded by WP_036150896.1 or WP_036156623.1.
- ATP + GMP <=> ADP + GDP in the cytosol. Guanylate kinase (GMP:ATP) (EC 2.7.4.8), encoded by WP_036151203.1.
- GMP + H2O => Guanosine + Phosphate in the cytosol. 5'-nucleotidase (GMP) (EC 3.1.3.5), encoded by WP_036152707.1.
- Phosphate + Xanthosine <=> Alpha-D-Ribose 1-phosphate + Xanthine in the cytosol. Purine-nucleoside phosphorylase (Xanthosine) (EC 2.4.2.1), encoded by WP_036158753.1.
- Phosphate + Uridine <=> Alpha-D-Ribose 1-phosphate + Uracil in the cytosol. Pyrimidine-nucleoside phosphorylase (uracil) (EC 2.4.2.3), encoded by WP_052124828.1.
- 5-Phospho-alpha-D-ribose 1-diphosphate + Uracil => Diphosphate + UMP in the cytosol. Uracil phosphoribosyltransferase (EC 2.4.2.9), encoded by WP_036150820.1 or WP_036151230.1.
- H2O + UMP => Phosphate + Uridine in the cytosol. 5'-nucleotidase (UMP) (EC 3.1.3.5), encoded by WP_036152707.1 or WP_036156434.1 or WP_036157505.1.
- ATP + Uridine => ADP + H+ + UMP in the cytosol. Uridine kinase  ATPUridine (EC 2.7.1.48), encoded by WP_036156709.1 or WP_052125023.1.
- ATP + UMP <=> ADP + UDP in the cytosol. UMP kinase (EC 2.7.4.4), encoded by WP_036152331.1 or WP_036154446.1.
- GTP + Uridine => GDP + H+ + UMP in the cytosol. Uridine kinase (GTP:Uridine) (EC 2.7.1.48), encoded by WP_036156709.1 or WP_052125023.1.
- 5-Phospho-alpha-D-ribose 1-diphosphate + Xanthine => Diphosphate + Xanthosine 5'-phosphate in the cytosol. Xanthine phosphoribosyltransferase (EC 2.4.2.8), encoded by WP_036150431.1 or WP_036150940.1.
- H2O + Xanthosine 5'-phosphate => Phosphate + Xanthosine in the cytosol. 5'-nucleotidase (XMP) (EC 3.1.3.5), encoded by WP_036152707.1.
- ATP + CMP <=> ADP + CDP in the cytosol. Cytidylate kinase (CMP) (EC 2.7.4.25), encoded by WP_036154446.1.
- ATP + CDP <=> ADP + CTP in the cytosol. Nucleoside-diphosphate kinase (ATP:CDP) (EC 2.7.4.6), encoded by WP_036154468.1.
- CTP + H2O => CDP + H+ + Phosphate in the cytosol. Nucleoside-triphosphatase (CTP) (EC 3.6.1.5), encoded by WP_036151184.1.
- CDP + Reduced thioredoxin => DCDP + H2O + Oxidized thioredoxin in the cytosol. Ribonucleoside-diphosphate reductase (CDP) (EC 1.17.4.1), encoded by WP_036156387.1 or WP_036158102.1 or (WP_036158517.1 and WP_036158519.1 and WP_036158522.1).
- ATP + DCMP <=> ADP + DCDP in the cytosol. Cytidylate kinase (dCMP) (EC 2.7.4.25), encoded by WP_036154446.1.
- ATP + DCDP <=> ADP + DCTP in the cytosol. Nucleoside-diphosphate kinase (ATP:dCDP) (EC 2.7.4.6), encoded by WP_036154468.1.
- DCTP + H2O => DCMP + H+ + Diphosphate in the cytosol. Nucleoside triphosphate pyrophosphorylase (dctp) (EC 3.6.1.65), encoded by WP_036150992.1 or WP_036152122.1 or WP_036156914.1 or WP_036158818.1.
- DCMP + H2O => Deoxycytidine + Phosphate in the cytosol. 5'-nucleotidase (dCMP) (EC 3.1.3.89), encoded by WP_036152707.1.
- Deoxycytidine + H+ + H2O => Deoxyuridine + Ammonium in the cytosol. Deoxycytidine deaminase (EC 3.5.4.5), encoded by WP_036157828.1 or WP_036159354.1.
- ATP + Deoxyuridine => ADP + DUMP + H+ in the cytosol. Deoxyuridine kinase (ATP:Deoxyuridine) (EC 2.7.1.21), encoded by WP_036150843.1.
- DUMP + H2O => Deoxyuridine + Phosphate in the cytosol. 5'-nucleotidase (dUMP) (EC 3.1.3.89), encoded by WP_036152707.1 or WP_036156434.1 or WP_036157505.1.
- DUMP + 5,10-Methylenetetrahydrofolate => 7,8-Dihydrofolate + DTMP in the cytosol. Thymidylate synthase (EC 2.1.1.45), encoded by WP_036158690.1.
- ATP + DTMP <=> ADP + DTDP in the cytosol. DTMP kinase (EC 2.7.4.9), encoded by WP_036150979.1.
- ATP + DTDP <=> ADP + DTTP in the cytosol. Nucleoside-diphosphate kinase (ATP:dTDP) (EC 2.7.4.6), encoded by WP_036154468.1.
- DTTP + H2O => DTMP + H+ + Diphosphate in the cytosol. Nucleoside triphosphate pyrophosphorylase (dttp) (EC 3.6.1.19), encoded by WP_036150992.1 or WP_036158818.1.
- DTMP + H2O => Phosphate + Thymidine in the cytosol. 5'-nucleotidase (dTMP) (EC 3.1.3.89), encoded by WP_036152707.1 or WP_036156434.1 or WP_036157505.1.
- ATP + Thymidine => ADP + DTMP + H+ in the cytosol. Thymidine kinase (ATP:thymidine) (EC 2.7.1.21), encoded by WP_036150843.1.
- ATP + DUMP <=> ADP + DUDP in the cytosol. Uridylate kinase (dUMP) (EC 2.7.4.9), encoded by WP_036150979.1 or WP_036152331.1 or WP_036154446.1.
- ATP + DUDP <=> ADP + DUTP in the cytosol. Nucleoside-diphosphate kinase (ATP:dUDP) (EC 2.7.4.6), encoded by WP_036154468.1.
- DUTP + H2O => DUMP + H+ + Diphosphate in the cytosol. DUTP diphosphatase (EC 3.6.1.23), encoded by WP_036158818.1.
- CTP + H2O => CMP + H+ + Diphosphate in the cytosol. Nucleoside triphosphate pyrophosphorylase (ctp) (EC 3.6.1.8), encoded by WP_036150992.1 or WP_036152122.1 or WP_036156914.1.
- CTP + Reduced thioredoxin => DCTP + H2O + Oxidized thioredoxin in the cytosol. Ribonucleoside triphosphate reductase  CTP (EC 1.17.4.2), encoded by WP_036156994.1.
- 2 GTP => 2 Diphosphate + Cyclic diguanosine monophosphate in the cytosol. Diguanylate cyclase, encoded by WP_036152081.1 or WP_036152881.1 or WP_036153691.1 or WP_036155155.1 or WP_036156200.1 or WP_036158687.1 or WP_036158814.1 or WP_036158920.1 or WP_036159482.1 or WP_052124897.1 or WP_052124907.1 or WP_052125030.1 or WP_081977884.1 or WP_081978080.1.
- GTP + H+ + H2O => Ammonium + XTP in the cytosol. GTP amine hydrolysis (spontaneous), spontaneous (no gene).
- H2O + XTP => H+ + Diphosphate + Xanthosine 5'-phosphate in the cytosol. Nucleoside triphosphate pyrophosphorylase (xtp) (EC 3.6.1.66), encoded by WP_036156408.1.
- H2O + 5-Phosphoguanylyl(3->5)guanosine => 2 GMP + H+ in the cytosol. Linear diguanylate phosphodiesterase, no gene assigned.
- ATP + GDP <=> ADP + GTP in the cytosol. Nucleoside-diphosphate kinase (ATP:GDP) (EC 2.7.4.6), encoded by WP_036154468.1.
- ATP + UDP <=> ADP + UTP in the cytosol. Nucleoside-diphosphate kinase (ATP:UDP) (EC 2.7.4.6), encoded by WP_036154468.1.
- H2O + UTP => H+ + Diphosphate + UMP in the cytosol. Nucleoside triphosphate pyrophosphorylase (utp) (EC 3.6.1.8), encoded by WP_036150992.1.
- Reduced thioredoxin + UTP => DUTP + H2O + Oxidized thioredoxin in the cytosol. Ribonucleoside triphosphate reductase  UTP (EC 1.17.4.2), encoded by WP_036156994.1.
- ATP + H+ + Nicotinate D-ribonucleotide <=> Deamino-NAD+ + Diphosphate in the cytosol. Nicotinate-nucleotide adenylyltransferase (EC 2.7.7.18), encoded by WP_036152122.1 or WP_036156730.1 or WP_036158371.1.
- CMP + H2O => Cytidine + Phosphate in the cytosol. 5'-nucleotidase (CMP) (EC 3.1.3.91), encoded by WP_036152707.1.
- Cytidine + H+ + H2O => Ammonium + Uridine in the cytosol. Cytidine deaminase (EC 3.5.4.5), encoded by WP_036157828.1 or WP_036159354.1.
- ATP + Cytidine => ADP + CMP + H+ in the cytosol. ATP:cytidine 5'-phosphotransferase (EC 2.7.1.48), encoded by WP_036156709.1.
- Cytidine + GTP => CMP + GDP + H+ in the cytosol. Cytidine kinase (GTP) (EC 2.7.1.48), encoded by WP_036156709.1 or WP_052125023.1.
- AMP + H2O => Adenosine + Phosphate in the cytosol. 5'-nucleotidase (AMP) (EC 3.1.3.5), encoded by WP_036152707.1.
- Adenosine + ATP => ADP + AMP + H+ in the cytosol. Adenosine kinase (EC 2.7.1.74), encoded by WP_036150705.1.
- GTP + H2O => GDP + H+ + Phosphate in the cytosol. Nucleoside-triphosphatase (GTP) (EC 3.6.5.6), encoded by WP_036151184.1.
- GTP + H2O => GMP + H+ + Diphosphate in the cytosol. Nucleoside triphosphate pyrophosphorylase (gtp) (EC 3.6.1.8), encoded by WP_036150992.1 or WP_036159418.1.
- ATP + H2O => AMP + H+ + Diphosphate in the cytosol. Nucleoside triphosphate pyrophosphorylase (atp) (EC 3.6.1.8), encoded by WP_036150992.1.
- ADP + Reduced thioredoxin => DADP + H2O + Oxidized thioredoxin in the cytosol. Ribonucleoside-diphosphate reductase (ADP) (EC 1.17.4.1), encoded by WP_036156387.1 or WP_036158102.1 or (WP_036158517.1 and WP_036158519.1 and WP_036158522.1).
- ATP + DAMP <=> ADP + DADP in the cytosol. Deoxyadenylate kinase (EC 2.7.4.3), encoded by WP_036151920.1 or WP_036154515.1.
- ATP + DADP <=> ADP + DATP in the cytosol. Nucleoside-diphosphate kinase (ATP:dADP) (EC 2.7.4.6), encoded by WP_036154468.1.
- DATP + H+ + H2O => DITP + Ammonium in the cytosol. DATP amine hydrolysis (spontaneous), spontaneous (no gene).
- DITP + H2O => DIMP + H+ + Diphosphate in the cytosol. Nucleoside triphosphate pyrophosphorylase (ditp) (EC 3.6.1.66), encoded by WP_036150992.1 or WP_036156408.1.
- DIMP + H2O => Deoxyinosine + Phosphate in the cytosol. 5'-nucleotidase (dIMP), no gene assigned.
- DATP + H2O => DAMP + H+ + Diphosphate in the cytosol. Nucleoside triphosphate pyrophosphorylase (datp) (EC 3.6.1.19), encoded by WP_036150992.1.
- DAMP + H2O => Deoxyadenosine + Phosphate in the cytosol. 5'-nucleotidase (dAMP) (EC 3.1.3.89), encoded by WP_036152707.1.
- GDP + Reduced thioredoxin => DGDP + H2O + Oxidized thioredoxin in the cytosol. Ribonucleoside-diphosphate reductase (GDP) (EC 1.17.4.1), encoded by WP_036156387.1 or WP_036158102.1 or (WP_036158517.1 and WP_036158519.1 and WP_036158522.1).
- ATP + DGMP <=> ADP + DGDP in the cytosol. Deoxyguanylate kinase (dGMP:ATP) (EC 2.7.4.8), encoded by WP_036151203.1.
- ATP + DGDP <=> ADP + DGTP in the cytosol. Nucleoside-diphosphate kinase (ATP:dGDP) (EC 2.7.4.6), encoded by WP_036154468.1.
- DGTP + H2O => DGMP + H+ + Diphosphate in the cytosol. Nucleoside triphosphate pyrophosphorylase (dgtp) (EC 3.6.1.19), encoded by WP_036150992.1 or WP_036159418.1.
- DGMP + H2O => Deoxyguanosine + Phosphate in the cytosol. 5'-nucleotidase (dGMP) (EC 3.1.3.89), encoded by WP_036152707.1.
- Reduced thioredoxin + UDP => DUDP + H2O + Oxidized thioredoxin in the cytosol. Ribonucleoside-diphosphate reductase (UDP) (EC 1.17.4.1), encoded by WP_036156387.1 or WP_036158102.1 or (WP_036158517.1 and WP_036158519.1 and WP_036158522.1).
- ATP + Reduced thioredoxin => DATP + H2O + Oxidized thioredoxin in the cytosol. Ribonucleoside triphosphate reductase  ATP (EC 1.17.4.2), encoded by WP_036156994.1.
- GTP + Reduced thioredoxin => DGTP + H2O + Oxidized thioredoxin in the cytosol. Ribonucleoside triphosphate reductase  GTP (EC 1.17.4.2), encoded by WP_036156994.1.

Subsystem: Nucleotide Salvage Pathway